Lipoprotein biosynthesis (diacylglyceryl transfer) in Mycetocola zhadangensis

Class: Protein modification. Proteins placed by automatic annotation (unreviewed entries).

Member: phosphatidylglycerol--prolipoprotein diacylglyceryl transferase (EC 2.5.1.145). Genes: lgt (D9V28_04730, A0A3L7J683)
  L-cysteinyl-[prolipoprotein] + a 1,2-diacyl-sn-glycero-3-phospho-(1'-sn-glycerol) = an S-1,2-diacyl-sn-glyceryl-L-cysteinyl-[prolipoprotein] + sn-glycerol 1-phosphate + H(+) [RHEA:56712]
